Chloroalkane and chloroalkene degradation - Entomoplasma freundtii
KEGG pathway efr00625
Organism: Entomoplasma freundtii (Prokaryotes > Bacteria > Mycoplasmatota > Entomoplasma)
The steps and any description are KEGG's general ones. This genome's genes are matched to them by orthology.
Class: Metabolism > Xenobiotics biodegradation and metabolism

Reactions
trans-3-Chloro-2-propene-1-ol => trans-3-Chloroallyl aldehyde. trans-3-Chloro-2-propene-1-ol + NAD+ <=> trans-3-Chloroallyl aldehyde + NADH + H+ (R05233, EC 1.1.1.1). Catalysed by alcohol dehydrogenase, propanol-preferring: EFREU_v1c04100.
cis-3-Chloro-2-propene-1-ol => cis-3-Chloroallyl aldehyde. cis-3-Chloro-2-propene-1-ol + NAD+ <=> cis-3-Chloroallyl aldehyde + NADH + H+ (R05234, EC 1.1.1.1). Catalysed by alcohol dehydrogenase, propanol-preferring: EFREU_v1c04100.
